# Oxidative phosphorylation - Hahella aquimaris
KEGG pathway hahh00190
Organism: Hahella aquimaris (Prokaryotes > Bacteria > other Gammaproteobacteria > Hahella)
Projected from a reference pathway through KEGG orthologs, so not all of it need apply to this organism.
Class: Metabolism > Energy metabolism

Reactions:
- Succinate + Quinone => Fumarate + Hydroquinone. Quinone + Succinate <=> Hydroquinone + Fumarate (R02164, EC 1.3.5.1). Catalysed by succinate dehydrogenase flavoprotein subunit: sdhA (O5O45_03980); succinate dehydrogenase iron-sulfur subunit: O5O45_03985; succinate dehydrogenase cytochrome b subunit: sdhC (O5O45_03970); succinate dehydrogenase membrane anchor subunit: sdhD (O5O45_03975).

Other genes on the map:
- O5O45_27505: NAD(P)/FAD-dependent oxidoreductase [K03885; EC 1.6.5.9]
- petA (O5O45_30680): ubiquinol-cytochrome c reductase iron-sulfur subunit [K00411; EC 7.1.1.8]
- O5O45_30685: cytochrome bc complex cytochrome b subunit [K00412]
- O5O45_30690: cytochrome c1 [K00413]
- cyoE (O5O45_25090): heme o synthase [K02257; EC 2.5.1.141]
- O5O45_25115: cytochrome c oxidase subunit 3 [K02276; EC 7.1.1.9]
- ctaD (O5O45_25120): cytochrome c oxidase subunit I [K02274; EC 7.1.1.9]
- O5O45_10375: cytochrome c [K02275; EC 7.1.1.9]
- coxB (O5O45_25125): cytochrome c oxidase subunit II [K02275; EC 7.1.1.9]
- O5O45_25095: COX15/CtaA family protein [K02259; EC 1.17.99.9]
- ccoN (O5O45_05225): cytochrome-c oxidase, cbb3-type subunit I [K00404; EC 7.1.1.9]
- ccoO (O5O45_05220): cytochrome-c oxidase, cbb3-type subunit II [K00405]
- O5O45_05215: cbb3-type cytochrome c oxidase subunit 3 [K00407]
- ccoP (O5O45_05210): cytochrome-c oxidase, cbb3-type subunit III [K00406]
- O5O45_20630: cytochrome ubiquinol oxidase subunit I [K00425; EC 7.1.1.7]
- O5O45_22615: cytochrome ubiquinol oxidase subunit I [K00425; EC 7.1.1.7]
- cydB (O5O45_20635): cytochrome d ubiquinol oxidase subunit II [K00426; EC 7.1.1.7]
- O5O45_22620: cytochrome d ubiquinol oxidase subunit II [K00426; EC 7.1.1.7]
- cydX (O5O45_20640): cytochrome bd-I oxidase subunit CydX [K00424; EC 7.1.1.7]
- O5O45_21620: F0F1 ATP synthase subunit alpha [K02111; EC 7.1.2.2, 7.2.2.1]
- atpA (O5O45_25435): F0F1 ATP synthase subunit alpha [K02111; EC 7.1.2.2, 7.2.2.1]
- atpD (O5O45_21590): F0F1 ATP synthase subunit beta [K02112; EC 7.1.2.2, 7.2.2.1]
- atpD (O5O45_25445): F0F1 ATP synthase subunit beta [K02112; EC 7.1.2.2, 7.2.2.1]
- O5O45_21625: FoF1 ATP synthase subunit gamma [K02115]
- atpG (O5O45_25440): F0F1 ATP synthase subunit gamma [K02115]
- O5O45_25430: F0F1 ATP synthase subunit delta [K02113]
- O5O45_21595: hypothetical protein [K02114]
- O5O45_25450: F0F1 ATP synthase subunit epsilon [K02114]
- O5O45_21605: F0F1 ATP synthase subunit A [K02108]
- atpB (O5O45_25415): F0F1 ATP synthase subunit A [K02108]
- O5O45_21615: F0F1 ATP synthase subunit delta [K02109]
- O5O45_25425: F0F1 ATP synthase subunit B [K02109]
- O5O45_21610: ATP F0F1 synthase subunit C [K02110]
- atpE (O5O45_25420): F0F1 ATP synthase subunit C [K02110]
- ppa (O5O45_21000): inorganic diphosphatase [K01507; EC 3.6.1.1]
- ppk1 (O5O45_21240): polyphosphate kinase 1 [K00937; EC 2.7.4.1]

Modules complete in this genome:
- Cytochrome c oxidase, cbb3-type (M00156)
- Cytochrome bd ubiquinol oxidase (M00153)
- Succinate dehydrogenase, prokaryotes (M00149)
- Cytochrome bc1 complex respiratory unit (M00151)
- Cytochrome c oxidase, prokaryotes (M00155)
- F-type ATPase, prokaryotes and chloroplasts (M00157)
